A KEGG organism pathway
Organism: Caminicella sporogenes (Prokaryotes > Bacteria > Clostridia > Caminicella)
Genes are placed on KEGG's reference pathway by orthology. The organism may not use every step.

## Reaction sequence 1
1. 5-Phospho-alpha-D-ribose 1-diphosphate <=> 1-(5-Phospho-D-ribosyl)-ATP. 1-(5-Phospho-D-ribosyl)-ATP + Diphosphate <=> ATP + 5-Phospho-alpha-D-ribose 1-diphosphate (R01071, EC 2.4.2.17). Catalysed by ATP phosphoribosyltransferase: hisG (QNI18_02445); ATP phosphoribosyltransferase regulatory subunit: hisZ (QNI18_02450).
2. 1-(5-Phospho-D-ribosyl)-ATP => Phosphoribosyl-AMP. 1-(5-Phospho-D-ribosyl)-ATP + H2O <=> Phosphoribosyl-AMP + Diphosphate (R04035, EC 3.6.1.31). Catalysed by phosphoribosyl-AMP cyclohydrolase / phosphoribosyl-ATP pyrophosphohydrolase: hisIE (QNI18_02410).
3. Phosphoribosyl-AMP => 5-(5-Phospho-D-ribosylaminoformimino)-1-(5-phosphoribosyl)-imidazole-4-carboxamide. Phosphoribosyl-AMP + H2O <=> 5-(5-Phospho-D-ribosylaminoformimino)-1-(5-phosphoribosyl)-imidazole-4-carboxamide (R04037, EC 3.5.4.19). Catalysed by phosphoribosyl-AMP cyclohydrolase / phosphoribosyl-ATP pyrophosphohydrolase: hisIE.
4. 5-(5-Phospho-D-ribosylaminoformimino)-1-(5-phosphoribosyl)-imidazole-4-carboxamide <=> N-(5'-Phospho-D-1'-ribulosylformimino)-5-amino-1-(5''-phospho-D-ribosyl)-4-imidazolecarboxamide (R04640, EC 5.3.1.16). Catalysed by phosphoribosylformimino-5-aminoimidazole carboxamide ribotide isomerase: hisA (QNI18_02420).
5. N-(5'-Phospho-D-1'-ribulosylformimino)-5-amino-1-(5''-phospho-D-ribosyl)-4-imidazolecarboxamide => D-erythro-1-(Imidazol-4-yl)glycerol 3-phosphate. N-(5'-Phospho-D-1'-ribulosylformimino)-5-amino-1-(5''-phospho-D-ribosyl)-4-imidazolecarboxamide + L-Glutamine <=> D-erythro-1-(Imidazol-4-yl)glycerol 3-phosphate + 1-(5'-Phosphoribosyl)-5-amino-4-imidazolecarboxamide + L-Glutamate (R04558, EC 4.3.2.10). Catalysed by imidazole glycerol-phosphate synthase subunit HisF: hisF (QNI18_02415); imidazole glycerol-phosphate synthase subunit HisH: hisH (QNI18_02425).
6. D-erythro-1-(Imidazol-4-yl)glycerol 3-phosphate => 3-(Imidazol-4-yl)-2-oxopropyl phosphate. D-erythro-1-(Imidazol-4-yl)glycerol 3-phosphate <=> 3-(Imidazol-4-yl)-2-oxopropyl phosphate + H2O (R03457, EC 4.2.1.19). Catalysed by imidazoleglycerol-phosphate dehydratase: hisB (QNI18_02430).
7. 3-(Imidazol-4-yl)-2-oxopropyl phosphate <=> L-Histidinol phosphate. L-Histidinol phosphate + 2-Oxoglutarate <=> 3-(Imidazol-4-yl)-2-oxopropyl phosphate + L-Glutamate (R03243, EC 2.6.1.9). Catalysed by histidinol-phosphate aminotransferase: hisC (QNI18_02435).
8. L-Histidinol phosphate => L-Histidinol. L-Histidinol phosphate + H2O <=> L-Histidinol + Orthophosphate (R03013, EC 3.1.3.15). Catalysed by histidinol-phosphatase (PHP family): QNI18_02455.
9. L-Histidinol => L-Histidinal. L-Histidinol + NAD+ <=> L-Histidinal + NADH + H+ (R03012, EC 1.1.1.23). Catalysed by histidinol dehydrogenase: hisD (QNI18_02440).
10. L-Histidinal => L-Histidine. L-Histidinal + H2O + NAD+ <=> L-Histidine + NADH + H+ (R01163, EC 1.1.1.23). Catalysed by histidinol dehydrogenase: hisD.

## Reaction sequence 2 (genes listed for only part of it)
1. L-Histidine => Urocanate. L-Histidine <=> Urocanate + Ammonia (R01168, EC 4.3.1.3). Catalysed by histidine ammonia-lyase: hutH (QNI18_11385).
2. Urocanate => 4-Imidazolone-5-propanoate. 4-Imidazolone-5-propanoate <=> Urocanate + H2O (R02914, EC 4.2.1.49). Catalysed by urocanate hydratase: QNI18_11600.
3. 4-Imidazolone-5-propanoate => N-Formimino-L-glutamate. 4-Imidazolone-5-propanoate + H2O <=> N-Formimino-L-glutamate (R02288, EC 3.5.2.7). Catalysed by imidazolonepropionase: hutI (QNI18_11590).
4. N-Formimino-L-glutamate => N-Formyl-L-glutamate. Reaction R02286. No gene is listed for this step.
5. N-Formyl-L-glutamate => L-Glutamate. Reaction R00525. No gene is listed for this step.
- Alternative to steps 4-5: N-Formimino-L-glutamate <=> L-Glutamate. 5-Formiminotetrahydrofolate + L-Glutamate <=> Tetrahydrofolate + N-Formimino-L-glutamate (R02287, EC 2.1.2.5). Catalysed by glutamate formiminotransferase / 5-formyltetrahydrofolate cyclo-ligase: ftcD (QNI18_11595).

Name of this pathway: Histidine metabolism - Caminicella sporogenes
KEGG pathway cspo00340
Class: Metabolism > Amino acid metabolism

## Modules complete in this genome
- Histidine biosynthesis, PRPP => histidine (M00026)
- Histidine degradation, histidine => N-formiminoglutamate => glutamate (M00045)
